Alanine and Aspartate Metabolism in Luteibacter rhizovicinus DSM 16549
Subsystem of EMBL GEMs Luteibacter rhizovicinus DSM 16549, a genome-scale metabolic model of Luteibacter rhizovicinus DSM 16549. It holds 5 reactions and 7 genes.
The model file names no subsystems; reactions are grouped by the subsystem or pathway that their identifiers have in BiGG, VMH, KEGG or MetaCyc, so a group may be only a fragment of its pathway.

- 2-Oxoglutarate + L-Alanine <-> L-Glutamate + Pyruvate in the cytosol. L-alanine transaminase (EC 2.6.1.2), encoded by WP_046968204.1.
- 2-Oxoglutarate + L-Aspartate <-> L-Glutamate + Oxaloacetate in the cytosol. Aspartate transaminase (EC 2.6.1.1), encoded by WP_046966725.1 or WP_046968011.1 or WP_046968204.1 or WP_046968841.1.
- L-Asparagine + H2O -> L-Aspartate + Ammonium in the cytosol. L-asparaginase (EC 3.5.1.38), encoded by WP_046966350.1 or WP_046966809.1.
- L-Aspartate + H2O + O2 -> Hydrogen peroxide + Ammonium + Oxaloacetate in the cytosol. L-aspartate oxidase (EC 1.4.3.2), encoded by WP_071925046.1.
- L-Asparagine + H2O -> L-Aspartate + Ammonium in the periplasm. L-asparaginase (EC 3.5.1.38), encoded by WP_046966350.1.